Organism: Malus domestica
Source: MapMan bin assignment (PLAZA 5.0)

Component (2):
MD09G1007700, MD17G1011600

Component Arp3 (2):
MD13G1105900, MD16G1106100

Component ArpC1 (2):
MD09G1156800, MD17G1143300

Component ArpC2 (2):
MD10G1221300, MD16G1224900

Component ArpC3 (3):
MD02G1020300 MD10G1159100 MD15G1163100

Component ArpC4 (1):
MD04G1012700

Component ArpC5 (3):
MD07G1103100, MD15G1416400, MD02G1216700

MapMan bin: Cytoskeleton organisation > microfilament network > actin polymerisation > Arp2/3 actin polymerization initiation complex
Identifier: 20.2.2.1
Parent bin: Cytoskeleton organisation > microfilament network > actin polymerisation
Child terms with annotated genes: Cytoskeleton organisation > microfilament network > actin polymerisation > Arp2/3 actin polymerization initiation complex > component Arp2 (2); Cytoskeleton organisation > microfilament network > actin polymerisation > Arp2/3 actin polymerization initiation complex > component Arp3 (2); Cytoskeleton organisation > microfilament network > actin polymerisation > Arp2/3 actin polymerization initiation complex > component ArpC1 (2); Cytoskeleton organisation > microfilament network > actin polymerisation > Arp2/3 actin polymerization initiation complex > component ArpC2 (2); Cytoskeleton organisation > microfilament network > actin polymerisation > Arp2/3 actin polymerization initiation complex > component ArpC3 (3); Cytoskeleton organisation > microfilament network > actin polymerisation > Arp2/3 actin polymerization initiation complex > component ArpC4 (1); Cytoskeleton organisation > microfilament network > actin polymerisation > Arp2/3 actin polymerization initiation complex > component ArpC5 (3)
